GDP-alpha-D-mannose biosynthesis in Pontibacterium sinense

Class: Nucleotide-sugar biosynthesis. Proteins placed by automatic annotation (unreviewed entries).

Sub-pathway: GDP-alpha-D-mannose from alpha-D-mannose 1-phosphate (GTP route)
Step 1 of 1: mannose-1-phosphate guanylyltransferase (EC 2.7.7.13). Genes: IOQ59_01650 (A0A8J7JX54), IOQ59_14160 (A0A8J7KAT3)
  alpha-D-mannose 1-phosphate + GTP + H(+) = GDP-alpha-D-mannose + diphosphate [RHEA:15229]
